# Protein modification > tyrosine sulfation > tyrosyl protein sulfotransferase

Organism: Schrenkiella parvula
Source: MapMan bin assignment (PLAZA 5.0)

Genes assigned to this bin (1):
- Sp1g06650

Identifier: 18.6.1
Parent bin: Protein modification > tyrosine sulfation
